Pentose phosphate pathway in Salinivirga cyanobacteriivorans

Class: Carbohydrate degradation. Proteins placed by automatic annotation (unreviewed entries).

Sub-pathway: D-glyceraldehyde 3-phosphate and beta-D-fructose 6-phosphate from D-ribose 5-phosphate and D-xylulose 5-phosphate (non-oxidative stage)
Step 2 of 3: transaldolase (EC 2.2.1.2). Genes: tal (L21SP5_02627, A0A0S2I1U7)
  D-sedoheptulose 7-phosphate + D-glyceraldehyde 3-phosphate = D-erythrose 4-phosphate + beta-D-fructose 6-phosphate [RHEA:17053]
